One subsystem of EMBL GEMs Pseudoalteromonas ruthenica CP76, a genome-scale metabolic model of Pseudoalteromonas ruthenica CP76: 178 reactions and 19 genes (part 1 of 2).
The model file names no subsystems; reactions are grouped by the subsystem or pathway that their identifiers have in BiGG, VMH, KEGG or MetaCyc, so a group may be only a fragment of its pathway.

- Dodecanoyl-ACP (n-C12:0ACP) + H+ + Phosphate => Acyl carrier protein + Dodecanoly-phosphate (n-C12:0) in the cytosol. Acyl-(acyl carrier protein):phosphate acyltransferase (C12:0), encoded by acpP [WP_022945956_1] and plsX [WP_022945959_1].
- Dodecanoly-phosphate (n-C12:0) + Glycerol 3-phosphate => 1-dodecanoyl-sn-glycerol 3-phosphate + H+ + Phosphate in the cytosol. Acyl-phosphate:glycerol-3-phosphate acyltransferase (C12:0), encoded by plsY [WP_022943359_1].
- 1-dodecanoyl-sn-glycerol 3-phosphate + Dodecanoyl-ACP (n-C12:0ACP) => Acyl carrier protein + 1,2-didodecanoyl-sn-glycerol 3-phosphate in the cytosol. 1-tetradecanoyl-sn-glycerol 3-phosphate O-acyltransferase (n-C12:0) (EC 2.3.1.51), encoded by WP_081604454.1.
- CTP + H+ + 1,2-didodecanoyl-sn-glycerol 3-phosphate => CDP-1,2-didodecanoylglycerol + Diphosphate in the cytosol. CDP-diacylglycerol synthetase (n-C12:0) (EC 2.7.7.41), encoded by WP_022946758.1.
- CDP-1,2-didodecanoylglycerol + Glycerol 3-phosphate => CMP + H+ + Phosphatidylglycerophosphate (didodecanoyl, n-C12:0) in the cytosol. Phosphatidylglycerol synthase (n-C12:0) (EC 2.7.8.5), encoded by pgsA [WP_022944538_1].
- H2O + Phosphatidylglycerophosphate (didodecanoyl, n-C12:0) => Phosphatidylglycerol (didodecanoyl, n-C12:0) + Phosphate in the cytosol. Phosphatidylglycerol phosphate phosphatase (n-C14:0) (EC 3.1.3.27), encoded by WP_022943550.1.
- CDP-1,2-didodecanoylglycerol + L-Serine => CMP + H+ + Phosphatidylserine (didodecanoyl, n-C12:0) in the cytosol. Phosphatidylserine syntase (n-C12:0) (EC 2.7.8.8), encoded by WP_022944175.1.
- H+ + Phosphatidylserine (didodecanoyl, n-C12:0) => CO2 + Phosphatidylethanolamine (didodecanoyl, n-C12:0) in the cytosol. Phosphatidylserine decarboxylase (n-C12:0) (EC 4.1.1.65), encoded by WP_022945602.1.
- H2O + 1,2-didodecanoyl-sn-glycerol 3-phosphate => 1,2-Diacyl-sn-glycerol (didodecanoyl, n-C12:0) + Phosphate in the cytosol. Phosphatidate phosphatase (n-C12:0), no gene assigned.
- 1,2-Diacyl-sn-glycerol (didodecanoyl, n-C12:0) + ATP => ADP + H+ + 1,2-didodecanoyl-sn-glycerol 3-phosphate in the cytosol. Diacylglycerol kinase (n-C12:0), encoded by ACXAEG_RS11660 [WP_026110905_1].
- Dodecanoly-phosphate (n-C12:0) + H2O => Dodecanoate (n-C12:0) + 2 H+ + Phosphate in the cytosol. Acylphosphatase (C12:0), encoded by WP_026111250.1.
- H+ + Myristoyl-ACP (n-C14:0ACP) + Phosphate => Acyl carrier protein + Tetradecanoyl-phosphate (n-C14:0) in the cytosol. Acyl-(acyl carrier protein):phosphate acyltransferase (C14:0), encoded by acpP [WP_022945956_1] and plsX [WP_022945959_1].
- Glycerol 3-phosphate + Tetradecanoyl-phosphate (n-C14:0) => 1-tetradecanoyl-sn-glycerol 3-phosphate + H+ + Phosphate in the cytosol. Acyl-phosphate:glycerol-3-phosphate acyltransferase (C14:0), encoded by plsY [WP_022943359_1].
- 1-tetradecanoyl-sn-glycerol 3-phosphate + Myristoyl-ACP (n-C14:0ACP) => Acyl carrier protein + 1,2-ditetradecanoyl-sn-glycerol 3-phosphate in the cytosol. 1-tetradecanoyl-sn-glycerol 3-phosphate O-acyltransferase (n-C14:0) (EC 2.3.1.51), encoded by WP_081604454.1.
- CTP + H+ + 1,2-ditetradecanoyl-sn-glycerol 3-phosphate => CDP-1,2-ditetradecanoylglycerol + Diphosphate in the cytosol. CDP-diacylglycerol synthetase (n-C14:0) (EC 2.7.7.41), encoded by WP_022946758.1.
- CDP-1,2-ditetradecanoylglycerol + Glycerol 3-phosphate => CMP + H+ + Phosphatidylglycerophosphate (ditetradecanoyl, n-C14:0) in the cytosol. Phosphatidylglycerol synthase (n-C14:0), encoded by pgsA [WP_022944538_1].
- H2O + Phosphatidylglycerophosphate (ditetradecanoyl, n-C14:0) => Phosphatidylglycerol (ditetradecanoyl, n-C14:0) + Phosphate in the cytosol. Phosphatidylglycerol phosphate phosphatase (n-C14:0), encoded by WP_022943550.1.
- CDP-1,2-ditetradecanoylglycerol + L-Serine => CMP + H+ + Phosphatidylserine (ditetradecanoyl, n-C14:0) in the cytosol. Phosphatidylserine syntase (n-C14:0), encoded by WP_022944175.1.
- H+ + Phosphatidylserine (ditetradecanoyl, n-C14:0) => CO2 + Phosphatidylethanolamine (ditetradecanoyl, n-C14:0) in the cytosol. Phosphatidylserine decarboxylase (n-C14:0), encoded by WP_022945602.1.
- H2O + 1,2-ditetradecanoyl-sn-glycerol 3-phosphate => 1,2-Diacyl-sn-glycerol (ditetradecanoyl, n-C14:0) + Phosphate in the cytosol. Phosphatidate phosphatase (n-C14:0), no gene assigned.
- 1,2-Diacyl-sn-glycerol (ditetradecanoyl, n-C14:0) + ATP => ADP + H+ + 1,2-ditetradecanoyl-sn-glycerol 3-phosphate in the cytosol. Diacylglycerol kinase (n-C14:0), encoded by ACXAEG_RS11660 [WP_026110905_1].
- H2O + Tetradecanoyl-phosphate (n-C14:0) => 2 H+ + Phosphate + Tetradecanoate (n-C14:0) in the cytosol. Acylphosphatase (C14:0), encoded by WP_026111250.1.
- H+ + Phosphate + Cis-tetradec-7-enoyl-[acyl-carrier protein] (n-C14:1) => Acyl carrier protein + Tetradecanoyl-phosphate (n-C14:1) in the cytosol. Acyl-(acyl carrier protein):phosphate acyltransferase (C14:1), encoded by acpP [WP_022945956_1] and plsX [WP_022945959_1].
- Glycerol 3-phosphate + Tetradecanoyl-phosphate (n-C14:1) => 1-tetradec-7-enoyl-sn-glycerol 3-phosphate + H+ + Phosphate in the cytosol. Acyl-phosphate:glycerol-3-phosphate acyltransferase (C14:1), encoded by plsY [WP_022943359_1].
- 1-tetradec-7-enoyl-sn-glycerol 3-phosphate + Cis-tetradec-7-enoyl-[acyl-carrier protein] (n-C14:1) => Acyl carrier protein + 1,2-ditetradec-7-enoyl-sn-glycerol 3-phosphate in the cytosol. 1-tetradec-7-enoyl-sn-glycerol 3-phosphate O-acyltransferase (n-C14:1) (EC 2.3.1.51), encoded by WP_081604454.1.
- CTP + H+ + 1,2-ditetradec-7-enoyl-sn-glycerol 3-phosphate => CDP-1,2-ditetradec-7-enoylglycerol + Diphosphate in the cytosol. CDP-diacylglycerol synthetase (n-C14:1) (EC 2.7.7.41), encoded by WP_022946758.1.
- CDP-1,2-ditetradec-7-enoylglycerol + Glycerol 3-phosphate => CMP + H+ + Phosphatidylglycerophosphate (ditetradec-7-enoyl, n-C14:1) in the cytosol. Phosphatidylglycerol synthase (n-C14:1), encoded by pgsA [WP_022944538_1].
- H2O + Phosphatidylglycerophosphate (ditetradec-7-enoyl, n-C14:1) => Phosphatidylglycerol (ditetradec-7-enoyl, n-C14:1) + Phosphate in the cytosol. Phosphatidylglycerol phosphate phosphatase (n-C14:1), encoded by WP_022943550.1.
- CDP-1,2-ditetradec-7-enoylglycerol + L-Serine => CMP + H+ + Phosphatidylserine (ditetradec-7-enoyl, n-C14:1) in the cytosol. Phosphatidylserine syntase (n-C14:1), encoded by WP_022944175.1.
- H+ + Phosphatidylserine (ditetradec-7-enoyl, n-C14:1) => CO2 + Phosphatidylethanolamine (ditetradec-7-enoyl, n-C14:1) in the cytosol. Phosphatidylserine decarboxylase (n-C14:1), encoded by WP_022945602.1.
- H2O + 1,2-ditetradec-7-enoyl-sn-glycerol 3-phosphate => 1,2-Diacyl-sn-glycerol (ditetradec-7-enoyl, n-C14:1) + Phosphate in the cytosol. Phosphatidate phosphatase (n-C14:1), no gene assigned.
- 1,2-Diacyl-sn-glycerol (ditetradec-7-enoyl, n-C14:1) + ATP => ADP + H+ + 1,2-ditetradec-7-enoyl-sn-glycerol 3-phosphate in the cytosol. Diacylglycerol kinase (n-C14:1), encoded by ACXAEG_RS11660 [WP_026110905_1].
- H2O + Tetradecanoyl-phosphate (n-C14:1) => 2 H+ + Phosphate + Tetradecenoate (n-C14:1) in the cytosol. Acylphosphatase (C14:1), encoded by WP_026111250.1.
- H+ + Palmitoyl-ACP (n-C16:0ACP) + Phosphate => Acyl carrier protein + Hexadecanoyl-phosphate (n-C16:0) in the cytosol. Acyl-(acyl carrier protein):phosphate acyltransferase (C16:0), encoded by acpP [WP_022945956_1] and plsX [WP_022945959_1].
- Glycerol 3-phosphate + Hexadecanoyl-phosphate (n-C16:0) => 1-hexadecanoyl-sn-glycerol 3-phosphate + H+ + Phosphate in the cytosol. Acyl-phosphate:glycerol-3-phosphate acyltransferase (C16:0), encoded by plsY [WP_022943359_1].
- 1-hexadecanoyl-sn-glycerol 3-phosphate + Palmitoyl-ACP (n-C16:0ACP) => Acyl carrier protein + 1,2-dihexadecanoyl-sn-glycerol 3-phosphate in the cytosol. 1-hexadecanoyl-sn-glycerol 3-phosphate O-acyltransferase (n-C16:0) (EC 2.3.1.51), encoded by WP_022943918.1 or WP_081604454.1.
- CTP + H+ + 1,2-dihexadecanoyl-sn-glycerol 3-phosphate => CDP-1,2-dihexadecanoylglycerol + Diphosphate in the cytosol. CDP-diacylglycerol synthetase (n-C16:0) (EC 2.7.7.41), encoded by WP_022946758.1.
- CDP-1,2-dihexadecanoylglycerol + Myo-Inositol => CMP + H+ + Phosphatidyl 1D myo inositol in the cytosol. CDPPT160, no gene assigned.
- CDP-1,2-dihexadecanoylglycerol + Glycerol 3-phosphate => CMP + H+ + Phosphatidylglycerophosphate (dihexadecanoyl, n-C16:0) in the cytosol. Phosphatidylglycerol synthase (n-C16:0) (EC 2.7.8.5), encoded by pgsA [WP_022944538_1].
- H2O + Phosphatidylglycerophosphate (dihexadecanoyl, n-C16:0) => Phosphatidylglycerol (dihexadecanoyl, n-C16:0) + Phosphate in the cytosol. Phosphatidylglycerol phosphate phosphatase (n-C16:0) (EC 3.1.3.27), encoded by WP_022943550.1.
- CDP-1,2-dihexadecanoylglycerol + L-Serine => CMP + H+ + Phosphatidylserine (dihexadecanoyl, n-C16:0) in the cytosol. Phosphatidylserine syntase (n-C16:0) (EC 2.7.8.8), encoded by WP_022944175.1.
- H+ + Phosphatidylserine (dihexadecanoyl, n-C16:0) => CO2 + Phosphatidylethanolamine (dihexadecanoyl, n-C16:0) in the cytosol. Phosphatidylserine decarboxylase (n-C16:0) (EC 4.1.1.65), encoded by WP_022945602.1.
- H2O + Hexadecanoyl-phosphate (n-C16:0) => 2 H+ + Hexadecanoate (n-C16:0) + Phosphate in the cytosol. Acylphosphatase (C16:0), encoded by WP_026111250.1.
- H+ + Cis-hexadec-9-enoyl-[acyl-carrier protein] (n-C16:1) + Phosphate => Acyl carrier protein + Hexadecanoyl-phosphate (n-C16:1) in the cytosol. Acyl-(acyl carrier protein):phosphate acyltransferase (C16:1), encoded by acpP [WP_022945956_1] and plsX [WP_022945959_1].
- Glycerol 3-phosphate + Hexadecanoyl-phosphate (n-C16:1) => 1-hexadec-9-enoyl-sn-glycerol 3-phosphate + H+ + Phosphate in the cytosol. Acyl-phosphate:glycerol-3-phosphate acyltransferase (C16:1), encoded by plsY [WP_022943359_1].
- 1-hexadec-9-enoyl-sn-glycerol 3-phosphate + Cis-hexadec-9-enoyl-[acyl-carrier protein] (n-C16:1) => Acyl carrier protein + 1,2-dihexadec-9-enoyl-sn-glycerol 3-phosphate in the cytosol. 1-hexadec-7-enoyl-sn-glycerol 3-phosphate O-acyltransferase (n-C16:1) (EC 2.3.1.51), encoded by WP_081604454.1.
- CTP + H+ + 1,2-dihexadec-9-enoyl-sn-glycerol 3-phosphate => CDP-1,2-dihexadec-9-enoylglycerol + Diphosphate in the cytosol. CDP-diacylglycerol synthetase (n-C16:1) (EC 2.7.7.41), encoded by WP_022946758.1.
- CDP-1,2-dihexadec-9-enoylglycerol + Glycerol 3-phosphate => CMP + H+ + Phosphatidylglycerophosphate (dihexadec-9-enoyl, n-C16:1) in the cytosol. Phosphatidylglycerol synthase (n-C16:1) (EC 2.7.8.5), encoded by pgsA [WP_022944538_1].
- H2O + Phosphatidylglycerophosphate (dihexadec-9-enoyl, n-C16:1) => Phosphatidylglycerol (dihexadec-9-enoyl, n-C16:1) + Phosphate in the cytosol. Phosphatidylglycerol phosphate phosphatase (n-C16:1) (EC 3.1.3.27), encoded by WP_022943550.1.
- CDP-1,2-dihexadec-9-enoylglycerol + L-Serine => CMP + H+ + Phosphatidylserine (dihexadec-9-enoyl, n-C16:1) in the cytosol. Phosphatidylserine syntase (n-C16:1) (EC 2.7.8.8), encoded by WP_022944175.1.
- H+ + Phosphatidylserine (dihexadec-9-enoyl, n-C16:1) => CO2 + Phosphatidylethanolamine (dihexadec-9enoyl, n-C16:1) in the cytosol. Phosphatidylserine decarboxylase (n-C16:1) (EC 4.1.1.65), encoded by WP_022945602.1.
- H2O + 1,2-dihexadec-9-enoyl-sn-glycerol 3-phosphate => 1,2-Diacyl-sn-glycerol (dihexadec-9-enoyl, n-C16:1) + Phosphate in the cytosol. Phosphatidate phosphatase (n-C16:1), no gene assigned.
- 1,2-Diacyl-sn-glycerol (dihexadec-9-enoyl, n-C16:1) + ATP => ADP + H+ + 1,2-dihexadec-9-enoyl-sn-glycerol 3-phosphate in the cytosol. Diacylglycerol kinase (n-C16:1), encoded by ACXAEG_RS11660 [WP_026110905_1].
- H2O + Hexadecanoyl-phosphate (n-C16:1) => 2 H+ + Hexadecenoate (n-C16:1) + Phosphate in the cytosol. Acylphosphatase (C16:1), encoded by WP_026111250.1.
- H+ + Octadecanoyl-ACP (n-C18:0ACP) + Phosphate => Acyl carrier protein + Octadecanoyl-phosphate (n-C18:0) in the cytosol. Acyl-(acyl carrier protein):phosphate acyltransferase (C18:0), encoded by acpP [WP_022945956_1] and plsX [WP_022945959_1].
- Glycerol 3-phosphate + Octadecanoyl-phosphate (n-C18:0) => 1-octadecanoyl-sn-glycerol 3-phosphate + H+ + Phosphate in the cytosol. Acyl-phosphate:glycerol-3-phosphate acyltransferase (C18:0), encoded by plsY [WP_022943359_1].
- 1-octadecanoyl-sn-glycerol 3-phosphate + Octadecanoyl-ACP (n-C18:0ACP) => Acyl carrier protein + 1,2-dioctadecanoyl-sn-glycerol 3-phosphate in the cytosol. 1-octadecanoyl-sn-glycerol 3-phosphate O-acyltransferase (n-C18:0) (EC 2.3.1.51), encoded by WP_081604454.1.
- CTP + H+ + 1,2-dioctadecanoyl-sn-glycerol 3-phosphate => CDP-1,2-dioctadecanoylglycerol + Diphosphate in the cytosol. CDP-diacylglycerol synthetase (n-C18:0) (EC 2.7.7.41), encoded by WP_022946758.1.
- CDP-1,2-dioctadecanoylglycerol + Glycerol 3-phosphate => CMP + H+ + Phosphatidylglycerophosphate (dioctadecanoyl, n-C18:0) in the cytosol. Phosphatidylglycerol synthase (n-C18:0) (EC 2.7.8.5), encoded by pgsA [WP_022944538_1].
- H2O + Phosphatidylglycerophosphate (dioctadecanoyl, n-C18:0) => Phosphatidylglycerol (dioctadecanoyl, n-C18:0) + Phosphate in the cytosol. Phosphatidylglycerol phosphate phosphatase (n-C18:0) (EC 3.1.3.27), encoded by WP_022943550.1.
- CDP-1,2-dioctadecanoylglycerol + L-Serine => CMP + H+ + Phosphatidylserine (dioctadecanoyl, n-C18:0) in the cytosol. Phosphatidylserine syntase (n-C18:0) (EC 2.7.8.8), encoded by WP_022944175.1.
- H+ + Phosphatidylserine (dioctadecanoyl, n-C18:0) => CO2 + Phosphatidylethanolamine (dioctadecanoyl, n-C18:0) in the cytosol. Phosphatidylserine decarboxylase (n-C18:0) (EC 4.1.1.65), encoded by WP_022945602.1.
- H2O + 1,2-dioctadecanoyl-sn-glycerol 3-phosphate => 1,2-Diacyl-sn-glycerol (dioctadecanoyl, n-C18:0) + Phosphate in the cytosol. Phosphatidate phosphatase (n-C18:0), no gene assigned.
- 1,2-Diacyl-sn-glycerol (dioctadecanoyl, n-C18:0) + ATP => ADP + H+ + 1,2-dioctadecanoyl-sn-glycerol 3-phosphate in the cytosol. Diacylglycerol kinase (n-C18:0), encoded by ACXAEG_RS11660 [WP_026110905_1].
- H2O + Octadecanoyl-phosphate (n-C18:0) => 2 H+ + Octadecanoate (n-C18:0) + Phosphate in the cytosol. Acylphosphatase (C18:0), encoded by WP_026111250.1.
- H+ + Cis-octadec-11-enoyl-[acyl-carrier protein] (n-C18:1) + Phosphate => Acyl carrier protein + Octadecanoyl-phosphate (n-C18:1) in the cytosol. Acyl-(acyl carrier protein):phosphate acyltransferase (C18:1), encoded by acpP [WP_022945956_1] and plsX [WP_022945959_1].
- Glycerol 3-phosphate + Octadecanoyl-phosphate (n-C18:1) => 1-octadec-11-enoyl-sn-glycerol 3-phosphate + H+ + Phosphate in the cytosol. Acyl-phosphate:glycerol-3-phosphate acyltransferase (C18:1), encoded by plsY [WP_022943359_1].
- 1-octadec-11-enoyl-sn-glycerol 3-phosphate + Cis-octadec-11-enoyl-[acyl-carrier protein] (n-C18:1) => Acyl carrier protein + 1,2-dioctadec-11-enoyl-sn-glycerol 3-phosphate in the cytosol. 1-octadec-7-enoyl-sn-glycerol 3-phosphate O-acyltransferase (n-C18:1) (EC 2.3.1.51), encoded by WP_081604454.1.
- CTP + H+ + 1,2-dioctadec-11-enoyl-sn-glycerol 3-phosphate => CDP-1,2-dioctadec-11-enoylglycerol + Diphosphate in the cytosol. CDP-diacylglycerol synthetase (n-C18:1) (EC 2.7.7.41), encoded by WP_022946758.1.
- CDP-1,2-dioctadec-11-enoylglycerol + Glycerol 3-phosphate => CMP + H+ + Phosphatidylglycerophosphate (dioctadec-11-enoyl, n-C18:1) in the cytosol. Phosphatidylglycerol synthase (n-C18:1) (EC 2.7.8.5), encoded by pgsA [WP_022944538_1].
- H2O + Phosphatidylglycerophosphate (dioctadec-11-enoyl, n-C18:1) => Phosphatidylglycerol (dioctadec-11-enoyl, n-C18:1) + Phosphate in the cytosol. Phosphatidylglycerol phosphate phosphatase (n-C18:1) (EC 3.1.3.27), encoded by WP_022943550.1.
- CDP-1,2-dioctadec-11-enoylglycerol + L-Serine => CMP + H+ + Phosphatidylserine (dioctadec-11-enoyl, n-C18:1) in the cytosol. Phosphatidylserine syntase (n-C18:1) (EC 2.7.8.8), encoded by WP_022944175.1.
- H+ + Phosphatidylserine (dioctadec-11-enoyl, n-C18:1) => CO2 + Phosphatidylethanolamine (dioctadec-11-enoyl, n-C18:1) in the cytosol. Phosphatidylserine decarboxylase (n-C18:1) (EC 4.1.1.65), encoded by WP_022945602.1.
- H2O + 1,2-dioctadec-11-enoyl-sn-glycerol 3-phosphate => 1,2-Diacyl-sn-glycerol (dioctadec-11-enoyl, n-C18:1) + Phosphate in the cytosol. Phosphatidate phosphatase (n-C18:1), no gene assigned.
- 1,2-Diacyl-sn-glycerol (dioctadec-11-enoyl, n-C18:1) + ATP => ADP + H+ + 1,2-dioctadec-11-enoyl-sn-glycerol 3-phosphate in the cytosol. Diacylglycerol kinase (n-C18:1), encoded by ACXAEG_RS11660 [WP_026110905_1].
- H2O + Octadecanoyl-phosphate (n-C18:1) => 2 H+ + Octadecenoate (n-C18:1) + Phosphate in the cytosol. Acylphosphatase (C18:1), encoded by WP_026111250.1.
- 1,2-Diacyl-sn-glycerol (dihexadecanoyl, n-C16:0) + ATP => ADP + H+ + 1,2-dihexadecanoyl-sn-glycerol 3-phosphate in the cytosol. Diacylglycerol kinase (n-C16:0) (EC 2.7.1.107), encoded by ACXAEG_RS11660 [WP_026110905_1].
- Dihydroxyacetone phosphate + H+ + Nicotinamide adenine dinucleotide phosphate - reduced => Glycerol 3-phosphate + Nicotinamide adenine dinucleotide phosphate in the cytosol. Glycerol-3-phosphate dehydrogenase (NADP) (EC 1.1.1.94), encoded by WP_022943384.1.
- Dodecanoyl-ACP (n-C12:0ACP) + Glycerol 3-phosphate => 1-dodecanoyl-sn-glycerol 3-phosphate + Acyl carrier protein in the cytosol. Glycerol-3-phosphate acyltransferase (C12:0) (EC 2.3.1.15), encoded by WP_022944319.1 or (WP_022944319.1 and acpP [WP_022945956_1]).
- Glycerol 3-phosphate + Myristoyl-ACP (n-C14:0ACP) => 1-tetradecanoyl-sn-glycerol 3-phosphate + Acyl carrier protein in the cytosol. Glycerol-3-phosphate acyltransferase (C14:0) (EC 2.3.1.15), encoded by WP_022944319.1 or (WP_022944319.1 and acpP [WP_022945956_1]).
- Glycerol 3-phosphate + Cis-tetradec-7-enoyl-[acyl-carrier protein] (n-C14:1) => 1-tetradec-7-enoyl-sn-glycerol 3-phosphate + Acyl carrier protein in the cytosol. Glycerol-3-phosphate acyltransferase (C14:1) (EC 2.3.1.15), encoded by WP_022944319.1 or (WP_022944319.1 and acpP [WP_022945956_1]).
- Glycerol 3-phosphate + Palmitoyl-ACP (n-C16:0ACP) => 1-hexadecanoyl-sn-glycerol 3-phosphate + Acyl carrier protein in the cytosol. Glycerol-3-phosphate acyltransferase (C16:0) (EC 2.3.1.15), encoded by WP_022944319.1 or (WP_022944319.1 and acpP [WP_022945956_1]).
- Glycerol 3-phosphate + Cis-hexadec-9-enoyl-[acyl-carrier protein] (n-C16:1) => 1-hexadec-9-enoyl-sn-glycerol 3-phosphate + Acyl carrier protein in the cytosol. Glycerol-3-phosphate acyltransferase (C16:1) (EC 2.3.1.15), encoded by WP_022944319.1 or (WP_022944319.1 and acpP [WP_022945956_1]).
- Glycerol 3-phosphate + Octadecanoyl-ACP (n-C18:0ACP) => 1-octadecanoyl-sn-glycerol 3-phosphate + Acyl carrier protein in the cytosol. Glycerol-3-phosphate acyltransferase (C18:0) (EC 2.3.1.15), encoded by WP_022944319.1 or (WP_022944319.1 and acpP [WP_022945956_1]).
- Glycerol 3-phosphate + Cis-octadec-11-enoyl-[acyl-carrier protein] (n-C18:1) => 1-octadec-11-enoyl-sn-glycerol 3-phosphate + Acyl carrier protein in the cytosol. Glycerol-3-phosphate acyltransferase (C18:1) (EC 2.3.1.15), encoded by WP_022944319.1 or (WP_022944319.1 and acpP [WP_022945956_1]).
- 2-dodecanoyl-sn-glycerol 3-phosphate + H2O => Dodecanoate (n-C12:0) + Glycerol 3-phosphate + 2 H+ in the cytosol. Lysophospholipase L2 (2-acylglycerophosphotidate, n-C12:0) (EC 3.1.1.5), encoded by WP_022945349.1.
- 2-tetradecanoyl-sn-glycerol 3-phosphate + H2O => Glycerol 3-phosphate + 2 H+ + Tetradecanoate (n-C14:0) in the cytosol. Lysophospholipase L2 (2-acylglycerophosphotidate, n-C14:0) (EC 3.1.1.5), encoded by WP_022945349.1.
- 2-tetradec-7-enoyl-sn-glycerol 3-phosphate + H2O => Glycerol 3-phosphate + 2 H+ + Tetradecenoate (n-C14:1) in the cytosol. Lysophospholipase L2 (2-acylglycerophosphotidate, n-C14:1) (EC 3.1.1.5), encoded by WP_022945349.1.
- 2-hexadecanoyl-sn-glycerol 3-phosphate + H2O => Glycerol 3-phosphate + 2 H+ + Hexadecanoate (n-C16:0) in the cytosol. Lysophospholipase L2 (2-acylglycerophosphotidate, n-C16:0) (EC 3.1.1.5), encoded by WP_022945349.1.
- 2-hexadec-9-enoyl-sn-glycerol 3-phosphate + H2O => Glycerol 3-phosphate + 2 H+ + Hexadecenoate (n-C16:1) in the cytosol. Lysophospholipase L2 (2-acylglycerophosphotidate, n-C16:1), encoded by WP_022945349.1.
- 2-octadecanoyl-sn-glycerol 3-phosphate + H2O => Glycerol 3-phosphate + 2 H+ + Octadecanoate (n-C18:0) in the cytosol. Lysophospholipase L2 (2-acylglycerophosphotidate, n-C18:0) (EC 3.1.1.5), encoded by WP_022945349.1.
- 2-octadec-11-enoyl-sn-glycerol 3-phosphate + H2O => Glycerol 3-phosphate + 2 H+ + Octadecenoate (n-C18:1) in the cytosol. Lysophospholipase L2 (2-acylglycerophosphotidate, n-C18:1), encoded by WP_022945349.1.
- 2-Acyl-sn-glycero-3-phosphoethanolamine (n-C12:0) + H2O => Dodecanoate (n-C12:0) + Sn-Glycero-3-phosphoethanolamine + H+ in the cytosol. Lysophospholipase L2 (2-acylglycerophosphoethanolamine, n-C12:0), encoded by WP_022945349.1.

Subsystem: Glycerophospholipid metabolism